Pirellulimonas nuda Pla175
==========================

Carbohydrate-active enzymes of this genome, by CAZy family (locus or protein name [GenBank protein]).
Taxonomy ID: 2528009
Lineage: cellular organisms; Bacteria; Pseudomonadati; PVC group; Planctomycetota; Planctomycetia; Pirellulales; Lacipirellulaceae; Pirellulimonas
Glycoside Hydrolases (GH) in 122 proteins; GlycosylTransferases (GT) in 51 proteins; Polysaccharide Lyases (PL) in 14 proteins; Carbohydrate Esterases (CE) in 13 proteins; Carbohydrate-Binding Modules (CBM) in 17 proteins

GH2 (10): Pla175_37320 (Lacz_6) [QDU90329.1]; Pla175_38040 (Lacz_7) [QDU90400.1]; Pla175_08370 (Lacz_1) [QDU87475.1]; Pla175_22160 (UidA) [QDU88832.1]; Pla175_30630 (Lacz_4) [QDU89669.1]; Pla175_38060 (Lacz_8) [QDU90402.1]; Pla175_16320 (Lacz_2) [QDU88258.1]; Pla175_36790 (Lacz_5) [QDU90276.1]; Pla175_50460 (LacL) [QDU91616.1]; Pla175_24750 (Lacz_3) (fragment) [QDU89089.1]
GH3 (2): Pla175_13380 (BglX) [QDU87971.1]; Pla175_18900 (YbbD) [QDU88512.1]
GH5 (2): Pla175_26580 [QDU89270.1]; Pla175_22240 [QDU88840.1]
GH5+GH43 (1): Pla175_30220 [QDU89629.1]
GH10 (1): Pla175_06730 (Xync_1) [QDU87314.1]
GH13 (5): Pla175_26200 (Nplt_1) [QDU89233.1]; Pla175_04850 (AmS) [QDU87129.1]; Pla175_36380 (TvaII) [QDU90236.1]; Pla175_49050 (Nplt_2) [QDU91476.1]; Pla175_36010 [QDU90199.1]
GH15 (1): Pla175_12680 (CgA) [QDU87901.1]
GH16 (5): Pla175_13370 (Bgla_1) [QDU87970.1]; Pla175_36800 (PorA) [QDU90277.1]; Pla175_22200 (Bgla_2) [QDU88836.1]; Pla175_13330 [QDU87966.1]; Pla175_43550 (ExsH) [QDU90941.1]
GH18 (1): Pla175_07250 (Chia1) [QDU87366.1]
GH27 (2): Pla175_00120 (Agaa_1) [QDU86662.1]; Pla175_44510 (Agaa_2) [QDU91034.1]
GH28 (1): Pla175_38440 (Pgl_2) [QDU90440.1]
GH28+GHnc (1): Pla175_21520 (PehX) [QDU88769.1]
GH29 (12): Pla175_12790 [QDU87912.1]; Pla175_31430 [QDU89748.1]; Pla175_12590 [QDU87892.1]; Pla175_00360 [QDU86686.1]; Pla175_22600 [QDU88876.1]; Pla175_19140 [QDU88536.1]; Pla175_41740 [QDU90762.1]; Pla175_22630 [QDU88879.1]; Pla175_22390 (Atsa_37) [QDU88855.1]; Pla175_22510 [QDU88867.1]; Pla175_12740 [QDU87907.1]; Pla175_32460 [QDU89850.1]
GH30 (1): Pla175_22620 [QDU88878.1]
GH33 (2): Pla175_38910 (Neda_2) [QDU90486.1]; Pla175_38330 [QDU90429.1]
GH43 (1): Pla175_50450 (Xynb_2) [QDU91615.1]
GH43+GH29 (1): Pla175_38300 [QDU90426.1]
GH44 (1): Pla175_24810 (Mana_2) [QDU89095.1]
GH49 (1): Pla175_32540 [QDU89858.1]
GH50 (1): Pla175_29560 [QDU89564.1]
GH51 (1): Pla175_31820 (Abf2) [QDU89787.1]
GH57 (1): Pla175_02850 (AmyA) [QDU86931.1]
GH62+CEnc (2): Pla175_24740 (Xync_2) [QDU89088.1]; Pla175_29540 (Xync_3) [QDU89562.1]
GH63 (1): Pla175_08680 (YgjK) [QDU87506.1]
GH78 (4): Pla175_23170 [QDU88933.1]; Pla175_22900 [QDU88906.1]; Pla175_23500 [QDU88966.1]; Pla175_42280 [QDU90815.1]
GH88 (1): Pla175_31520 (UgL) [QDU89757.1]
GH92 (1): Pla175_22490 [QDU88865.1]
GH95 (4): Pla175_24030 [QDU89018.1]; Pla175_19130 [QDU88535.1]; Pla175_38140 [QDU90410.1]; Pla175_32200 [QDU89824.1]
GH97 (2): Pla175_22030 [QDU88819.1]; Pla175_13930 [QDU88023.1]
GH106 (3): Pla175_31800 [QDU89785.1]; Pla175_22940 [QDU88910.1]; Pla175_23310 (fragment) [QDU88947.1]
GH113 (1): Pla175_22320 [QDU88848.1]
GH116 (1): Pla175_22370 [QDU88853.1]
GH117 (3): Pla175_31690 [QDU89774.1]; Pla175_09840 [QDU87619.1]; Pla175_46830 [QDU91263.1]
GH127 (1): Pla175_38160 (Hypba1) [QDU90412.1]
GH130 (3): Pla175_26290 [QDU89242.1]; Pla175_22260 [QDU88842.1]; Pla175_26310 [QDU89244.1]
GH136 (1): Pla175_48640 [QDU91436.1]
GH137 (1): Pla175_38050 [QDU90401.1]
GH140 (1): Pla175_19530 [QDU88575.1]
GH141 (4): Pla175_23900 (fragment) [QDU89005.1]; Pla175_00440 [QDU86694.1]; Pla175_32450 [QDU89849.1]; Pla175_23880 (fragment) [QDU89003.1]
GH142 (1): Pla175_38130 (Hypba2_2) [QDU90409.1]
GH159 (2): Pla175_30130 [QDU89620.1]; Pla175_43590 [QDU90945.1]
GH160+CBM67+GH78 (1): Pla175_19490 [QDU88571.1]
GH168 (1): Pla175_00430 [QDU86693.1]
GH171 (1): Pla175_15660 [QDU88194.1]
GH172 (2): Pla175_30480 [QDU89655.1]; Pla175_30490 [QDU89656.1]
GH177 (2): Pla175_40050 (Idha_2) [QDU90596.1]; Pla175_32030 (Idha_1) [QDU89807.1]
GH186 (1): Pla175_25500 (MdoG) [QDU89163.1]
GH187 (1): Pla175_12780 [QDU87911.1]
GHnc (10): Pla175_22220 [QDU88838.1]; Pla175_23100 (Xynz_1) [QDU88926.1]; Pla175_36360 (AmyS) [QDU90234.1]; Pla175_17990 (Xynb_1) [QDU88422.1]; Pla175_37430 [QDU90339.1]; Pla175_19430 [QDU88565.1]; Pla175_48060 [QDU91384.1]; Pla175_21500 (fragment) [QDU88767.1]; Pla175_46140 [QDU91194.1]; Pla175_18980 [QDU88520.1]
GT1 (2): Pla175_09980 [QDU87633.1]; Pla175_08760 [QDU87514.1]
GT2 (14): Pla175_36260 (Arnc_2) [QDU90224.1]; Pla175_25480 (MdoH) [QDU89161.1]; Pla175_40270 (CrtQ) [QDU90618.1]; Pla175_47570 [QDU91336.1]; Pla175_27360 (WbbL) [QDU89347.1]; Pla175_45680 [QDU91148.1]; Pla175_46560 (Epse_4) [QDU91236.1]; Pla175_47900 (Arnc_3) [QDU91368.1]; Pla175_27400 (IcaA) [QDU89351.1]; Pla175_27340 [QDU89345.1]; Pla175_10750 (Arnc_1) [QDU87709.1]; Pla175_20890 (Gpgs_1) [QDU88708.1]; Pla175_01550 [QDU86803.1]; Pla175_34070 [QDU90008.1]
GT4 (22): Pla175_04860 (Mfpsa_1) [QDU87130.1]; Pla175_27520 (KanF) [QDU89363.1]; Pla175_39250 (Msha_4) [QDU90519.1]; Pla175_26300 (Pimb_3) [QDU89243.1]; Pla175_33990 (Msha_3) [QDU90000.1]; Pla175_49280 [QDU91499.1]; Pla175_05900 [QDU87233.1]; Pla175_07560 [QDU87396.1]; Pla175_48130 (PimA) [QDU91391.1]; Pla175_14820 (Glga_2) [QDU88111.1]; Pla175_39260 (Msha_5) [QDU90520.1]; Pla175_14860 (Msha_1) [QDU88115.1]; Pla175_08020 (Pimb_2) [QDU87440.1]; Pla175_51690 (Mfpsa_2) [QDU91738.1]; Pla175_34050 (KanE) [QDU90006.1]; Pla175_27260 (Msha_2) [QDU89337.1]; Pla175_03140 (GumH) [QDU86960.1]; Pla175_27270 [QDU89338.1]; Pla175_27410 (Pimb_4) [QDU89352.1]; Pla175_07500 (Pimb_1) [QDU87390.1]; Pla175_08670 (PimC) [QDU87505.1]; Pla175_35890 [QDU90187.1]
GT5 (1): Pla175_02810 (Glga_1) [QDU86927.1]
GT9 (3): Pla175_11570 (RfaC) [QDU87790.1]; Pla175_18470 (RfaQ) [QDU88469.1]; Pla175_14850 (RfaF) [QDU88114.1]
GT19 (1): Pla175_12300 [QDU87863.1]
GT26 (3): Pla175_08080 (Taga_1) [QDU87446.1]; Pla175_34060 (Taga_3) [QDU90007.1]; Pla175_27130 (Taga_2) [QDU89324.1]
GT28 (1): Pla175_36160 (MurG) [QDU90214.1]
GT30 (1): Pla175_15290 (WaaA) [QDU88158.1]
GT35 (1): Pla175_04460 (MalP) (fragment) [QDU87091.1]
GT81 (1): Pla175_35860 (Gpgs_2) [QDU90184.1]
GT121 (1): Pla175_34040 [QDU90005.1]
PL1 (3): Pla175_38070 [QDU90403.1]; Pla175_38120 [QDU90408.1]; Pla175_31760 [QDU89781.1]
PL6 (1): Pla175_02610 (CslB) (fragment) [QDU86907.1]
PL7 (1): Pla175_18120 (AlyA) [QDU88434.1]
PL10 (1): Pla175_25910 [QDU89204.1]
PL11 (1): Pla175_31810 (Yesw_2) [QDU89786.1]
PL35 (1): Pla175_04030 [QDU87048.1]
PL38 (1): Pla175_00170 [QDU86667.1]
PL42 (1): Pla175_19000 [QDU88522.1]
PL43 (3): Pla175_23870 [QDU89002.1]; Pla175_22560 [QDU88872.1]; Pla175_22550 [QDU88871.1]
CE4 (1): Pla175_09970 (PdaC) [QDU87632.1]
CE8 (1): Pla175_01640 (PemA) [QDU86811.1]
CE11 (1): Pla175_34830 (LpxC) (fragment) [QDU90083.1]
CE12 (1): Pla175_25920 (RhgT) [QDU89205.1]
CE14 (1): Pla175_41670 (GalB) [QDU90755.1]
CE15 (1): Pla175_00460 [QDU86696.1]
CE19 (1): Pla175_38380 [QDU90434.1]
CE20 (3): Pla175_19710 [QDU88591.1]; Pla175_44760 [QDU91059.1]; Pla175_46800 [QDU91260.1]
CEnc (1): Pla175_48670 (Axe1-6A) [QDU91439.1]
CBM6+CBM6+CBMnc (1): Pla175_28990 (XynA) [QDU89507.1]
CBM6+CBMnc (1): Pla175_26030 (Hypba2_1) [QDU89216.1]
CBM32+GH29 (1): Pla175_24830 (Neda_1) [QDU89097.1]
CBM35+GH26 (1): Pla175_22330 (Mana_1) [QDU88849.1]
CBM47 (1): Pla175_12770 (Betc_4) [QDU87910.1]
CBM48+GH13 (3): Pla175_42840 (Glgb_2) [QDU90871.1]; Pla175_06250 (Glgb_1) [QDU87267.1]; Pla175_39280 (GlgX) [QDU90522.1]
CBM50 (2): Pla175_14920 [QDU88121.1]; Pla175_04690 [QDU87114.1]
CBM67+GH78 (3): Pla175_38020 [QDU90398.1]; Pla175_20550 [QDU88675.1]; Pla175_38390 [QDU90435.1]
CBM96+PL11 (1): Pla175_31790 (Yesw_1) [QDU89784.1]